One subsystem of EMBL GEMs Psychromonas ossibalaenae ATCC BAA 1528 JAMM 0738, a genome-scale metabolic model of Psychromonas ossibalaenae ATCC BAA 1528 JAMM 0738: 6 reactions and 8 genes.
The model file names no subsystems; reactions are grouped by the subsystem or pathway that their identifiers have in BiGG, VMH, KEGG or MetaCyc, so a group may be only a fragment of its pathway.

1. Glutaminase, EC 6.3.5.5
   L-Glutamine + H2O => L-Glutamate + Ammonium  (periplasm)
   Genes: WP_019616044.1 or WP_019616059.1

2. Glutamine synthetase, EC 6.3.1.2
   ATP + L-Glutamate + Ammonium => ADP + L-Glutamine + H+ + Phosphate  (cytosol)
   Genes: WP_019613714.1

3. Glutaminase, EC 6.3.5.5
   L-Glutamine + H2O => L-Glutamate + Ammonium  (cytosol)
   Genes: WP_019616059.1 or WP_026339279.1

4. Glutamate Decarboxylase, EC 4.1.1.15
   L-Glutamate + H+ => 4-Aminobutanoate + CO2  (cytosol)
   Genes: WP_019612773.1

5. Glutamate dehydrogenase  NAD, EC 1.4.1.4
   L-Glutamate + H2O + NAD+ => 2-Oxoglutarate + H+ + NADH + Ammonium  (cytosol)
   Genes: WP_019613132.1

6. Glutamate synthase (NADPH), EC 1.4.1.13
   2-Oxoglutarate + L-Glutamine + H+ + NADPH => 2 L-Glutamate + NADP+  (cytosol)
   Genes: WP_019614639.1 and WP_019614640.1

Subsystem: Glutamate metabolism